Gene set: KEGG_GDP-D-MANNOSE_3',_5'-EPIMERASE
Species: Populus trichocarpa
Database: PlantGSEA
Description: GDP-D-mannose 3', 5'-epimerase

Genes (3):
- Potri.T103900
- Potri.005G053000
- Potri.013G040600
